A KEGG organism pathway
Organism: Misgurnus anguillicaudatus (oriental weatherfish) (Eukaryotes > Animals > Fishes > Cypriniformes)
The steps and any description are KEGG's general ones. This genome's genes are matched to them by orthology.

## Reaction sequence 1
1. D-Fructose 6-phosphate => D-Glucosamine 6-phosphate. L-Glutamine + D-Fructose 6-phosphate <=> L-Glutamate + D-Glucosamine 6-phosphate (R00768, EC 2.6.1.16). Catalysed by glutamine---fructose-6-phosphate transaminase (isomerizing): gfpt1 (129414068), gfpt2 (129424037).
2. D-Glucosamine 6-phosphate => N-Acetyl-D-glucosamine 6-phosphate. Acetyl-CoA + D-Glucosamine 6-phosphate <=> CoA + N-Acetyl-D-glucosamine 6-phosphate (R02058, EC 2.3.1.4). Catalysed by glucosamine-phosphate N-acetyltransferase: gnpnat1 (129417313).
3. N-Acetyl-D-glucosamine 6-phosphate <=> N-Acetyl-alpha-D-glucosamine 1-phosphate (R08193, EC 5.4.2.3). Catalysed by phosphoacetylglucosamine mutase: pgm3 (129432667).
4. N-Acetyl-alpha-D-glucosamine 1-phosphate => UDP-N-acetyl-alpha-D-glucosamine. UTP + N-Acetyl-alpha-D-glucosamine 1-phosphate <=> Diphosphate + UDP-N-acetyl-alpha-D-glucosamine (R00416, EC 2.7.7.23). Catalysed by UDP-N-acetylglucosamine/UDP-N-acetylgalactosamine diphosphorylase: uap1l1 (129440236), uap1 (129450761).

## Reaction sequence 2
1. alpha-D-Glucose => alpha-D-Glucose 6-phosphate. ATP + alpha-D-Glucose <=> ADP + alpha-D-Glucose 6-phosphate (R01786, EC 2.7.1.1, 2.7.1.2). Catalysed by hexokinase: hkdc1 (129415414), hk1 (129415416), hk2 (129439740); glucokinase: gck (129414448).
2. alpha-D-Glucose 6-phosphate <=> D-Glucose 1-phosphate. D-Glucose 1-phosphate <=> alpha-D-Glucose 6-phosphate (R00959, EC 5.4.2.2). Catalysed by phosphoglucomutase: 129442701, pgm1 (129450085); phosphoglucomutase / phosphopentomutase: pgm2 (129444763).
3. D-Glucose 1-phosphate <=> UDP-glucose. UTP + D-Glucose 1-phosphate <=> Diphosphate + UDP-glucose (R00289, EC 2.7.7.9). Catalysed by UTP--glucose-1-phosphate uridylyltransferase: ugp2b (129417505), ugp2a (129444102).

## Reaction sequence 3
1. D-Mannose => D-Mannose 6-phosphate. ATP + D-Mannose <=> ADP + D-Mannose 6-phosphate (R01326, EC 2.7.1.1). Catalysed by hexokinase: hkdc1, hk1, hk2.
2. D-Mannose 6-phosphate <=> D-Mannose 1-phosphate (R01818, EC 5.4.2.8). Catalysed by phosphomannomutase: 129436839, pmm2 (129445011).
3. D-Mannose 1-phosphate <=> GDP-mannose. GTP + D-Mannose 1-phosphate <=> Diphosphate + GDP-mannose (R00885, EC 2.7.7.13). Catalysed by mannose-1-phosphate guanylyltransferase: gmppab (129451108), gmppaa (129451911), gmppb (129453837).

## Reaction sequence 4
1. alpha-D-Galactose => alpha-D-Galactose 1-phosphate. ATP + alpha-D-Galactose <=> ADP + alpha-D-Galactose 1-phosphate (R01092, EC 2.7.1.6). Catalysed by galactokinase: galk1 (129420397).
2. alpha-D-Galactose 1-phosphate <=> UDP-alpha-D-galactose. UDP-glucose + alpha-D-Galactose 1-phosphate <=> D-Glucose 1-phosphate + UDP-alpha-D-galactose (R00955, EC 2.7.7.12). Catalysed by UDPglucose--hexose-1-phosphate uridylyltransferase: galt (129447389).

## Reaction sequence 5
1. L-Fucose => L-Fucose 1-phosphate. ATP + L-Fucose <=> ADP + L-Fucose 1-phosphate (R03161, EC 2.7.1.52). Catalysed by fucokinase: fcsk (129434480).
2. L-Fucose 1-phosphate <=> GDP-L-fucose. GTP + L-Fucose 1-phosphate <=> Diphosphate + GDP-L-fucose (R01951, EC 2.7.7.30). Catalysed by fucose-1-phosphate guanylyltransferase: fpgt (129413898).

## Reaction sequence 6 (genes listed for only part of it)
1. UDP-glucose => UDP-glucuronate. UDP-glucose + H2O + 2 NAD+ <=> UDP-glucuronate + 2 NADH + 2 H+ (R00286, EC 1.1.1.22). Catalysed by UDPglucose 6-dehydrogenase: ugdh (129444637).
2. UDP-glucuronate => UDP-D-xylose. UDP-glucuronate <=> UDP-D-xylose + CO2 (R01384, EC 4.1.1.35). Catalysed by UDP-glucuronate decarboxylase: uxs1 (129451477).
3. UDP-D-xylose <=> UDP-L-arabinose. Reaction R01473. No gene is listed for this step.

## Further reactions
N-Acetyl-alpha-D-galactosamine 1-phosphate <=> UDP-N-acetyl-D-galactosamine. UTP + N-Acetyl-alpha-D-galactosamine 1-phosphate <=> Diphosphate + UDP-N-acetyl-D-galactosamine (R10183, EC 2.7.7.83). Catalysed by UDP-N-acetylglucosamine/UDP-N-acetylgalactosamine diphosphorylase: uap1l1, uap1.
N-Acetyl-D-glucosamine => N-Acetyl-D-glucosamine 6-phosphate. ATP + N-Acetyl-D-glucosamine <=> ADP + N-Acetyl-D-glucosamine 6-phosphate (R01201, EC 2.7.1.59). Catalysed by N-acetylglucosamine kinase: nagk (129449051).
D-Fructose 6-phosphate <=> D-Mannose 6-phosphate. D-Mannose 6-phosphate <=> D-Fructose 6-phosphate (R00772, EC 5.3.1.8). Catalysed by mannose-6-phosphate isomerase: mpi (129433831).
UDP-glucose <=> UDP-alpha-D-galactose (R00291, EC 5.1.3.2). Catalysed by UDP-glucose 4-epimerase: gale (129418271).
D-Glucuronate => D-Glucuronate 1-phosphate. ATP + D-Glucuronate <=> ADP + D-Glucuronate 1-phosphate (R01476, EC 2.7.1.43). Catalysed by glucuronokinase: gkup (129437965).
D-Glucosamine 6-phosphate => D-Fructose 6-phosphate. D-Glucosamine 6-phosphate + H2O <=> D-Fructose 6-phosphate + Ammonia (R00765, EC 3.5.99.6). Catalysed by glucosamine-6-phosphate deaminase: gnpda1 (129422263), gnpda2 (129422650).
UDP-N-acetyl-alpha-D-glucosamine => Chitin. UDP-N-acetyl-alpha-D-glucosamine + Chitin <=> UDP + Chitin (R02335, EC 2.4.1.16). Catalysed by chitin synthase: chs1 (129416377), 129419017, 129419018, 129419419, 129419420.
Chitin => N-Acetyl-D-glucosamine. Chitin + H2O <=> N-Acetyl-D-glucosamine + Chitin (R01206, EC 3.2.1.14). Catalysed by chitinase: chia.2 (129427584), chia.1 (129427585), ovgp1 (129427586), 129431244.
N-Acetyl-D-glucosamine <=> N-Acetyl-D-mannosamine (R01207, EC 5.1.3.8). Catalysed by N-acylglucosamine 2-epimerase: renbp (129414616).
N-Acetyl-D-mannosamine => N-Acetyl-D-mannosamine 6-phosphate. ATP + N-Acetyl-D-mannosamine <=> ADP + N-Acetyl-D-mannosamine 6-phosphate (R02705, EC 2.7.1.60). Catalysed by bifunctional UDP-N-acetylglucosamine 2-epimerase / N-acetylmannosamine kinase: gne (129444858).
N-Acetyl-D-glucosamine 6-phosphate => D-Glucosamine 6-phosphate. N-Acetyl-D-glucosamine 6-phosphate + H2O <=> D-Glucosamine 6-phosphate + Acetate (R02059, EC 3.5.1.25). Catalysed by N-acetylglucosamine-6-phosphate deacetylase: 129436596, 141362937.
D-Glucosamine => D-Glucosamine 6-phosphate. ATP + D-Glucosamine <=> ADP + D-Glucosamine 6-phosphate (R01961, EC 2.7.1.1). Catalysed by hexokinase: hkdc1, hk1, hk2.
Chitin => Chitobiose. Chitin + H2O <=> Chitobiose + Chitin (R02334, EC 3.2.1.14). Catalysed by chitinase: chia.2, chia.1, ovgp1, 129431244.
Chitobiose => N-Acetyl-D-glucosamine. Chitobiose + H2O <=> 2 N-Acetyl-D-glucosamine (R00022, EC 3.2.1.52). Catalysed by hexosaminidase: hexa (129433627), hexb (129440339).
alpha-D-Glucose 6-phosphate <=> beta-D-Fructose 6-phosphate (R02740, EC 5.3.1.9). Catalysed by glucose-6-phosphate isomerase: gpib (129419670), gpia (129433846).
alpha-D-Glucose 6-phosphate <=> D-Fructose 6-phosphate (R13199, EC 5.3.1.9). Catalysed by glucose-6-phosphate isomerase: gpib, gpia.
D-Fructose => D-Fructose 6-phosphate. ATP + D-Fructose <=> ADP + D-Fructose 6-phosphate (R00760, EC 2.7.1.1). Catalysed by hexokinase: hkdc1, hk1, hk2.
N-Acetyl-D-galactosamine => N-Acetyl-alpha-D-galactosamine 1-phosphate. N-Acetyl-D-galactosamine + ATP <=> N-Acetyl-alpha-D-galactosamine 1-phosphate + ADP (R08967, EC 2.7.1.157). Catalysed by N-acetylgalactosamine kinase: galk2 (129433460).

## Compounds on the reference map, across all species
UDP-glucose; D-Glucose; UDP-N-acetyl-alpha-D-glucosamine; UDP-alpha-D-galactose; D-Fructose 6-phosphate; D-Fructose; GDP-mannose; D-Glucose 1-phosphate; N-Acetyl-D-glucosamine; D-Mannose; UDP-glucuronate; D-Xylose; UDP-D-xylose; D-Glucuronate; UDP-N-acetyl-D-galactosamine; D-Arabinose; L-Arabinose; alpha-D-Glucose; D-Mannose 6-phosphate; GDP-L-fucose; D-Glucosamine; D-Galacturonate; D-Glucosamine 6-phosphate; N-Acetyl-D-glucosamine 6-phosphate; GDP-glucose; alpha-D-Galactose 1-phosphate; Chitin; ADP-glucose; CDP-glucose; UDP-D-galacturonate; D-Mannose 1-phosphate; N-Acetyl-D-mannosamine; alpha-D-Glucose 6-phosphate; Pectin; Chitosan; dTDP-glucose; UDP-L-arabinose; GDP-D-mannuronate; alpha-D-Galactose; L-Fucose; UDP-N-acetylmuramate; N-Acetyl-D-galactosamine; UDP-N-acetyl-D-mannosamine; UDP-apiose; Chitobiose; D-Galactosamine; GDP-L-galactose; 1,4-beta-D-Xylan; Arabinan; N-Acetylmuramate; L-Fucose 1-phosphate; UDP-alpha-D-galactofuranose; alpha-D-Xylose 1-phosphate; beta-L-Arabinose 1-phosphate; 1-Phospho-alpha-D-galacturonate; N-Acetyl-D-mannosamine 6-phosphate; N-Acetyl-alpha-D-glucosamine 1-phosphate; UDP-N-acetyl-3-(1-carboxyvinyl)-D-glucosamine; D-Glucuronate 1-phosphate; D-Glucosaminide; alpha-D-Glucosamine 1-phosphate; N-Acetyl-D-galactosamine 6-phosphate; D-Galactosamine 6-phosphate; UDP-6-sulfoquinovose; GDP-L-gulose; alpha-D-Arabinopyranose 1-phosphate; N-Acetylmuramic acid 6-phosphate; GDP-D-arabinopyranose; N-Acetyl-alpha-D-galactosamine 1-phosphate; UDP-L-arabinofuranose; 1,6-Anhydro-N-acetyl-beta-muramate; N-Acetylmuramic acid alpha-1-phosphate; alpha-D-Galactosamine 1-phosphate

The pathway described above: Amino sugar and nucleotide sugar metabolism - Misgurnus anguillicaudatus (oriental weatherfish)
KEGG pathway manu00520
Class: Metabolism > Glycan biosynthesis and metabolism

## Modules complete in this genome
UDP-Glc biosynthesis, Glc => UDP-Glc (M00549)
UDP-Gal biosynthesis, Gal => UDP-Gal (M00554)
UDP-GlcNAc biosynthesis, eukaryotes, Fru-6P => UDP-GlcNAc (M00892)
UDP-GlcNAc biosynthesis, GlcNAc => UDP-GlcNAc (M01003)
GDP-Man biosynthesis, Man => GDP-Man (M01015)
GDP-L-Fuc biosynthesis, L-Fuc => GDP-L-Fuc (M01001)
GDP-Man biosynthesis, Fru-6P => GDP-Man (M01000)

## Related pathways
Glycolysis / Gluconeogenesis; Pentose and glucuronate interconversions; Fructose and mannose metabolism; Galactose metabolism; Ascorbate and aldarate metabolism; Starch and sucrose metabolism; N-Glycan biosynthesis; Neomycin, kanamycin and gentamicin biosynthesis; Biosynthesis of various nucleotide sugars
